L-tryptophan biosynthesis in Bifidobacterium dentium Bd1

Class: Amino-acid biosynthesis. Proteins placed by automatic annotation (unreviewed entries).

Sub-pathway: L-tryptophan from chorismate
Step 5 of 5: tryptophan synthase (EC 4.2.1.20). Genes: trpA (BDP_1191, D2QAI3)
  (1S,2R)-1-C-(indol-3-yl)glycerol 3-phosphate + L-serine = D-glyceraldehyde 3-phosphate + L-tryptophan + H2O [RHEA:10532]
Step 5 of 5: tryptophan synthase (EC 4.2.1.20); indole-3-glycerol-phosphate synthase (EC 4.1.1.48). Genes: trpBC (BDP_1192, D2QAI4)
  (1S,2R)-1-C-(indol-3-yl)glycerol 3-phosphate + L-serine = D-glyceraldehyde 3-phosphate + L-tryptophan + H2O [RHEA:10532]
  1-(2-carboxyphenylamino)-1-deoxy-D-ribulose 5-phosphate + H(+) = (1S,2R)-1-C-(indol-3-yl)glycerol 3-phosphate + CO2 + H2O [RHEA:23476]
